A KEGG organism pathway
Organism: Tumebacillus avium (Prokaryotes > Bacteria > Bacilli > Tumebacillus)
The steps and any description are KEGG's general ones. This genome's genes are matched to them by orthology.

## Reactions
- 2-Hydroxymuconate <=> gamma-Oxalocrotonate (R03966, EC 5.3.2.6). Catalysed by 4-oxalocrotonate tautomerase: CBW65_22230, CBW65_01415.
- 3-Oxoadipyl-CoA => Succinyl-CoA + Acetyl-CoA. Succinyl-CoA + Acetyl-CoA <=> CoA + 3-Oxoadipyl-CoA (R00829, EC 2.3.1.16). Catalysed by acetyl-CoA acyltransferase: CBW65_12320.
- 3-Hydroxypimeloyl-CoA => 3-Oxopimeloyl-CoA. 3-Hydroxypimeloyl-CoA + NAD+ <=> 3-Oxopimeloyl-CoA + NADH + H+ (R05305, EC 1.1.1.35). Catalysed by 3-hydroxyacyl-CoA dehydrogenase: CBW65_12315.
- 3-Oxopimeloyl-CoA => Glutaryl-CoA. 3-Oxopimeloyl-CoA + CoA <=> Glutaryl-CoA + Acetyl-CoA (R05586, EC 2.3.1.16). Catalysed by acetyl-CoA acyltransferase: CBW65_12320.
- (S)-3-Hydroxybutanoyl-CoA => Acetoacetyl-CoA. (S)-3-Hydroxybutanoyl-CoA + NADP+ <=> Acetoacetyl-CoA + NADPH + H+ (R01976, EC 1.1.1.157). Catalysed by 3-hydroxybutyryl-CoA dehydrogenase: CBW65_05515, CBW65_11050, CBW65_03615, CBW65_09685, CBW65_09690, CBW65_19430.
- Acetoacetyl-CoA => Acetyl-CoA. 2 Acetyl-CoA <=> CoA + Acetoacetyl-CoA (R00238, EC 2.3.1.16, 2.3.1.9). Catalysed by acetyl-CoA C-acetyltransferase: CBW65_22695, CBW65_05190, CBW65_05520; acetyl-CoA acyltransferase: CBW65_12320.
- Glutaryl-CoA => Glutaconyl-1-CoA. Glutaryl-CoA + Acceptor <=> Glutaconyl-1-CoA + Reduced acceptor (R05579, EC 1.3.99.32). Catalysed by glutaryl-CoA dehydrogenase (non-decarboxylating): CBW65_03605.

The pathway described above: Benzoate degradation - Tumebacillus avium
KEGG pathway tum00362
Class: Metabolism > Xenobiotics biodegradation and metabolism
